A KEGG organism pathway
Organism: Lysobacter arenosi (Prokaryotes > Bacteria > other Gammaproteobacteria > Lysobacter)
Projected from a reference pathway through KEGG orthologs, so not all of it need apply to this organism.
Only part of this genome's gene assignments is listed here.

Reactions:
- Glutaryl-CoA => Crotonoyl-CoA. Glutaryl-CoA + Electron-transferring flavoprotein <=> Crotonoyl-CoA + Reduced electron-transferring flavoprotein + CO2 (R02488, EC 1.3.8.6). Catalysed by glutaryl-CoA dehydrogenase: HIV01_004850, HIV01_006200.
- Crotonoyl-CoA => (S)-3-Hydroxybutanoyl-CoA. (S)-3-Hydroxybutanoyl-CoA <=> Crotonoyl-CoA + H2O (R03026, EC 4.2.1.17). Catalysed by 3-hydroxyacyl-CoA dehydrogenase / enoyl-CoA hydratase / 3-hydroxybutyryl-CoA epimerase: HIV01_002025.
- (S)-3-Hydroxybutanoyl-CoA <=> Acetoacetyl-CoA. (S)-3-Hydroxybutanoyl-CoA + NAD+ <=> Acetoacetyl-CoA + NADH + H+ (R01975, EC 1.1.1.35). Catalysed by 3-hydroxyacyl-CoA dehydrogenase / enoyl-CoA hydratase / 3-hydroxybutyryl-CoA epimerase: HIV01_002025.
- Acetoacetyl-CoA => Acetyl-CoA. 2 Acetyl-CoA <=> CoA + Acetoacetyl-CoA (R00238, EC 2.3.1.9). Catalysed by acetyl-CoA C-acetyltransferase: HIV01_006810, HIV01_014545, HIV01_015825.
- L-Lysine <=> D-Lysine (R00460, EC 5.1.1.10). Catalysed by amino-acid racemase: HIV01_013770.
- [Dihydrolipoyllysine-residue succinyltransferase] S-glutaryldihydrolipoyllysine => Glutaryl-CoA. Glutaryl-CoA + Enzyme N6-(dihydrolipoyl)lysine <=> CoA + [Dihydrolipoyllysine-residue succinyltransferase] S-glutaryldihydrolipoyllysine (R02571, EC 2.3.1.61). Catalysed by 2-oxoglutarate dehydrogenase E2 component (dihydrolipoamide succinyltransferase): sucB (HIV01_003840).

Name of this pathway: Lysine degradation - Lysobacter arenosi
KEGG pathway lare00310
Class: Metabolism > Amino acid metabolism
